AGORA2 Bifidobacterium angulatum GT102: genome-scale metabolic model of Bifidobacterium angulatum GT102 (version 2.01)
AGORA2 reconstructs the metabolism of human-associated microbes: drafts from KBase/ModelSEED refined with the DEMETER pipeline (Heinken et al. 2023, PMID 36658342).

The model has 907 reactions, 861 metabolites and 498 genes. Metabolites by compartment: cytosol 747, extracellular space 114.

Subsystems (reactions, genes):
- Exchange/demand reaction: 125, 97
- Transport, extracellular: 116, 67
- Glycerophospholipid metabolism: 111, 9
- Fatty acid synthesis: 73, 6
- Cell wall biosynthesis: 35, 18
- Nucleotide interconversion: 34, 20
- Starch and sucrose metabolism: 23, 12
- Folate metabolism: 20, 11
- Pentose phosphate pathway: 20, 19
- Valine, leucine, and isoleucine metabolism: 19, 10
- Glycolysis/gluconeogenesis: 19, 17
- Peptide metabolism: 18, 2
- NAD metabolism: 15, 12
- Methionine and cysteine metabolism: 14, 14
- Pyruvate metabolism: 13, 12
- Citric acid cycle: 13, 6
- Ubiquinone and other terpenoid-quinone biosynthesis: 13, 0
- Glycine, serine, alanine, and threonine metabolism: 13, 12
- Terpenoid backbone biosynthesis: 13, 8
- Pyrimidine synthesis: 12, 19
- Arginine and proline metabolism: 11, 11
- Purine synthesis: 11, 10
- Plant polysaccharide degradation: 10, 7
- Phenylalanine metabolism: 10, 10
- Aminosugar metabolism: 9, 9
- Histidine metabolism: 9, 9
- CoA synthesis: 8, 8
- Vitamin B6 metabolism: 7, 6
- Thiamine metabolism: 7, 8
- Vitamin B12 metabolism: 6, 0
- Alanine and aspartate metabolism: 6, 8
- Tryptophan metabolism: 6, 5
- Lysine metabolism: 6, 5
- Fructose and mannose metabolism: 6, 8
- Galactose metabolism: 6, 11
- Glutamate metabolism: 6, 8
- Pentose and glucuronate interconversions: 5, 5
- Urea cycle: 5, 3
- Purine catabolism: 4, 7
- Propanoate metabolism: 4, 7
- Nucleotide salvage pathway: 4, 3
- Reactions with no subsystem: 3, 6
- Pyrimidine catabolism: 3, 2
- Cholesterol metabolism: 3, 1
- Vitamin B2 metabolism: 3, 3
- Tyrosine metabolism: 3, 6
- Inositol phosphate metabolism: 3, 1
- Unassigned: 3, 2
- Glutathione metabolism: 2, 2
- Nucleotide sugar metabolism: 2, 3
- Lipopolysaccharide biosynthesis: 2, 3
- Glyoxylate and dicarboxylate metabolism: 2, 2
- Aminobenzoate degradation: 1, 1
- Methane metabolism: 1, 1
- Biotin metabolism: 1, 1
- Benzoate degradation: 1, 2
- Heme synthesis: 1, 1
- tRNA Charging: 1, 1
- Tetrahydrobiopterin metabolism: 1, 1
- Miscellaneous: 1, 1
- Fatty acid oxidation: 1, 0
- Oxidative phosphorylation: 1, 1
- Lipoate metabolism: 1, 1
- ROS detoxification: 1, 1
- Sulfur metabolism: 1, 1